Organism: Chondrus crispus

Inferred computationally, by protein orthology, from the curated rice pathway; names of forms and residue numbers follow that pathway's proteins.

Steps (the source gives no order):

1. UTP--glucose-1-phosphate uridylyltransferase
Inputs: PPi + UDP-Glc
Outputs: G1P + UTP
Location: cytosol
Enzyme or catalyst: CHC_T00009281001, UTP:glucose-1-phosphate uridylyltransferase activity (EC 2.7.7.9)
Where:
  UDP-Glc = UDP-alpha-D-glucose(2-)
  G1P = alpha-D-glucose 1-phosphate(2-)
Follows, from another pathway: Phosphoglucomutase
Leads on, in another pathway, to: Phosphoglucomutase; Phosphoglucomutase (plastid stroma)

2. UDP-glucose 6-dehydrogenase
Inputs: UDP-Glc + H2O + 2 NAD+
Outputs: UDP-GlcA + 2 NADH
Location: cytosol
Enzyme or catalyst: CHC_T00008869001, UDP-glucose 6-dehydrogenase activity (EC 1.1.1.22)
Where:
  UDP-GlcA = UDP-alpha-D-glucuronate(3-)
Leads on, in another pathway, to: UDP-glucuronate decarboxylase

Genes (2): CHC_T00008869001, CHC_T00009281001

These steps make up the pathway: Galactose degradation II
Plant Reactome R-CCR-1119452; GO: beta-D-galactose catabolic process via UDP-galactose, Leloir pathway (GO:0033499)

Part of: Carbohydrate metabolism